Protein biosynthesis > organelle machinery > translation elongation > elongation factor (EF-G)
Brassica napus, MapMan bin assignment (PLAZA 5.0)

Identifier: 17.7.4.3
Parent bin: Protein biosynthesis > organelle machinery > translation elongation

Genes assigned to this bin (4):
- C04p05970
- C09p19280
- A05p05120
- A09p16030
